Organism: Solanum tuberosum
Source: MapMan bin assignment (PLAZA 5.0)

Controlled reactive oxygen generation (7):
LOC102581762 LOC102588492 LOC102592652 LOC102603596 PGSC0003DMG400012316 PGSC0003DMG400014168 PGSC0003DMG400025701

Enzymatic reactive oxygen scavenging (16):
- CAT1 (catalase)
- LOC102577720 (catalase isozyme 2)
- LOC102584005 (superoxide dismutase [Mn], mitochondrial)
- LOC102589895 (superoxide dismutase [Fe] 3, chloroplastic)
- LOC102591042 (probable phospholipid hydroperoxide glutathione peroxidase)
- LOC102598129 (copper chaperone for superoxide dismutase, chloroplastic/cytosolic)
- LOC102598238 (catalase isozyme 3)
- LOC102599983 (probable glutathione peroxidase 8)
- LOC102600306 (probable phospholipid hydroperoxide glutathione peroxidase)
- LOC102603592 (probable phospholipid hydroperoxide glutathione peroxidase)
- LOC102604743 (superoxide dismutase [Cu-Zn] 2)
- LOC102605869 (superoxide dismutase [Cu-Zn], chloroplastic)
- PGSC0003DMG400005247
- PGSC0003DMG400010660
- PGSC0003DMG400026282
- PGSC0003DMG400027577

Glutathione-based regulation (72):
LOC102583107, PGSC0003DMG400022023, LOC102599652, LOC102599376, LOC102589125, LOC102600356, LOC107059168, PGSC0003DMG400002165, PGSC0003DMG400027636, LOC102599195, LOC102600033, LOC102593841, LOC102589405, LOC107057668, PGSC0003DMG400001804, PGSC0003DMG400014654, LOC102592696, LOC102603659, LOC102599649, LOC102578973, LOC102602918, LOC102603441, LOC102598723, PGSC0003DMG400002018, LOC102579204,
LOC102599054, LOC107058373, LOC102601652, PGSC0003DMG400002171, LOC102582244, LOC102601722, PGSC0003DMG400037226, LOC102584350, LOC102601040, LOC102600891, LOC102600687, LOC102605464, PGSC0003DMG400014655, PGSC0003DMG400045346, LOC102578149, LOC102586486, LOC102599650, LOC102587200, PGSC0003DMG400000667, LOC102602353, PGSC0003DMG400031093, PGSC0003DMG400027637, LOC102579851, PGSC0003DMG400040636, PGSC0003DMG401002164,
PGSC0003DMG401002177, LOC102589684, PGSC0003DMG400014656, LOC102589451, LOC102602975, LOC102602051, LOC102580173, LOC102584494, PGSC0003DMG400008631, LOC102603766, LOC102597414, PGSC0003DMG400019956, LOC102597085, LOC102589882, LOC102602024, LOC102590689, LOC102599465, LOC102585121, LOC102603110, LOC102601385, PGSC0003DMG400002172, LOC102592997

Thiol-based regulation (44):
LOC102591517 LOC102585542 LOC102596361 LOC102601102 LOC102582471 PGSC0003DMG400029887 LOC102583123 LOC102591898 LOC102583051 LOC102589334 LOC102597067 LOC102599560 LOC102588208 LOC102596276 LOC102579084 LOC102589036 LOC102596305 LOC102601734 PGSC0003DMG400027720 LOC102606289 PGSC0003DMG400017632 LOC102585257 PGSC0003DMG402027256 LOC102595471 LOC102602362
LOC102598915 LOC102599463 LOC102580139 LOC102583325 LOC102593001 PGSC0003DMG400005758 LOC102593474 LOC102585390 LOC102583732 PGSC0003DMG400005097 LOC102605867 PGSC0003DMG401027256 LOC102606377 PGSC0003DMG400021003 LOC102583739 LOC102599881 LOC102584454 LOC102604077 LOC102599106

Ascorbate-based regulation (44):
- GMP (GDP-mannose pyrophosphorylase)
- LOC102597356 (L-ascorbate peroxidase 3, peroxisomal)
- PGSC0003DMG400008498
- LOC102580353 (probable transmembrane ascorbate ferrireductase 4)
- LOC102595145 (monodehydroascorbate reductase 4, peroxisomal)
- LOC102597359 (L-ascorbate peroxidase 3, peroxisomal-like)
- GLDH (L-galactono-1,4-lactone dehydrogenase protein)
- PGSC0003DMG400030063
- DHAR (dehydroascorbate reductase-like protein)
- LOC102582256 (GDP-mannose 3,5-epimerase 2)
- LOC102583368 (monodehydroascorbate reductase 5, mitochondrial)
- LOC102598682 (sodium-dependent phosphate transport protein 1, chloroplastic)
- PGSC0003DMG400015691
- LOC102597684 (L-ascorbate peroxidase 3, peroxisomal-like)
- LOC102596012 (transmembrane ascorbate ferrireductase 1)
- PGSC0003DMG400026392
- LOC102582456 (probable L-gulonolactone oxidase 6)
- LOC102586145 (L-ascorbate peroxidase 1, cytosolic)
- LOC102586137 (L-gulonolactone oxidase 3)
- LOC102586212 (monodehydroascorbate reductase)
- LOC102601018 (inositol monophosphatase 2)
- LOC102593613 (mannose-1-phosphate guanylyltransferase 1-like)
- LOC102602954 (phosphomannomutase-like)
- LOC102602821 (mannose-6-phosphate isomerase 2-like)
- LOC102601710 (inositol monophosphatase 1)
- LOC102594242 (inositol monophosphatase 3)
- LOC102580489 (mannose-6-phosphate isomerase 1-like)
- LOC102599205 (ascorbate transporter, chloroplastic)
- PGSC0003DMG400029663
- LOC102577923 (NAD-dependent epimerase/dehydratase family protein-like protein)
- PGSC0003DMG400027012
- LOC102595667 (probable L-ascorbate peroxidase 6, chloroplastic)
- LOC102602133 (probable transmembrane ascorbate ferrireductase 2)
- LOC102578720 (L-ascorbate peroxidase, cytosolic)
- LOC102581092 (glutathione reductase, chloroplastic)
- LOC102589310 (phosphomannomutase)
- LOC102594281 (mannose-1-phosphate guanylyltransferase 1-like)
- PGSC0003DMG400022793
- LOC102579602 (putative L-ascorbate peroxidase 6)
- LOC102593176 (GDP-L-galactose phosphorylase 1-like)
- LOC102598463 (probable ascorbate-specific transmembrane electron transporter 1)
- LOC102595382 (phosphomannomutase-like)
- LOC102585566 (thylakoid lumenal 29 kDa protein, chloroplastic)
- LOC102599558 (L-galactose dehydrogenase)

Tocopherol biosynthesis (10):
LOC102604412 LOC102590152 LOC102592709 LOC102606110 LOC102584109 PGSC0003DMG400029051 LOC102595018 LOC102599461 LOC102583527 GAMMA-TMT

MapMan bin: Redox homeostasis
Identifier: 10
Child terms with annotated genes: Redox homeostasis > controlled reactive oxygen generation (7); Redox homeostasis > enzymatic reactive oxygen scavenging (16); Redox homeostasis > glutathione-based redox regulation (72); Redox homeostasis > thiol-based redox regulation (44); Redox homeostasis > ascorbate-based redox regulation (44); Redox homeostasis > tocopherol biosynthesis (10)
